Organism: Cajanus cajan

Inferred computationally, by protein orthology, from the curated rice pathway; names of forms and residue numbers follow that pathway's proteins.

Steps, following the curated links (steps without a link are placed after those that make their inputs), forming a cycle whose starting point here is arbitrary:

(1) UTP--glucose-1-phosphate uridylyltransferase
Inputs: PPi + UDP-Glc
Outputs: G1P + UTP
Takes place in: cytosol
Enzyme or catalyst: UTP--glucose-1-phosphate uridylyltransferase, UTP:glucose-1-phosphate uridylyltransferase activity (EC 2.7.7.9)
Where:
  UDP-Glc = UDP-alpha-D-glucose(2-)
  G1P = alpha-D-glucose 1-phosphate(2-)
  UTP--glucose-1-phosphate uridylyltransferase = any of Homologues of UTP--glucose-1-phosphate uridylyltransferase (LOC_OS01G15910.1), Homologues of UTP--glucose-1-phosphate uridylyltransferase (LOC_OS09G38030.1)
  Homologues of UTP--glucose-1-phosphate uridylyltransferase (LOC_OS01G15910.1) = any of C.cajan_29417, C.cajan_19658
  Homologues of UTP--glucose-1-phosphate uridylyltransferase (LOC_OS09G38030.1) = any of C.cajan_29417, C.cajan_19658, C.cajan_23779
Follows, from another pathway: Phosphoglucomutase
Leads to: step 3, step 2
Leads on, in another pathway, to: Phosphoglucomutase; Sucrose-phosphate synthase; Phosphoglucomutase (plastid stroma)

(2) UDP-glucose 4-epimerase
Inputs: UDP-Gal
Outputs: UDP-Glc
Takes place in: cytosol
Enzyme or catalyst: UDP-glucose 4-epimerase, UDP-glucose 4-epimerase activity (EC 5.1.3.2)
Where:
  UDP-Gal = UDP-alpha-D-galactose(2-)
  UDP-glucose 4-epimerase = any of Homologues of UDP-glucose 4-epimerase (LOC_OS09G35800.1), Homologues of NAD dependent epimerase/dehydratase family protein (LOC_OS09G15420.1)
  Homologues of UDP-glucose 4-epimerase (LOC_OS09G35800.1) = any of C.cajan_30717, C.cajan_24589
  Homologues of NAD dependent epimerase/dehydratase family protein (LOC_OS09G15420.1) = any of C.cajan_24008, C.cajan_13702
Leads to: step 3, step 1

(3) Sucrose synthase
Inputs: Fru + UDP-Glc
Outputs: Suc + UDP
Takes place in: cytosol
Enzyme or catalyst: sucrose synthase, sucrose synthase activity (EC 2.4.1.13)
Where:
  Fru = D-fructose
  Suc = sucrose
  sucrose synthase = any of Homologues of sucrose synthase (LOC_OS07G42490.1), C.cajan_25024
  Homologues of sucrose synthase (LOC_OS07G42490.1) = any of C.cajan_37255, C.cajan_03978
Leads to: step 1

(4) Galactokinase
Inputs: ATP + Gal
Outputs: Gal1P + ADP
Takes place in: cytosol
Enzyme or catalyst: Homologues of GHMP kinases ATP-binding protein (LOC_OS03G61710.1), galactokinase activity (EC 2.7.1.6)
Where:
  Gal = aldehydo-D-galactose
  Gal1P = alpha-D-galactose 1-phosphate
  Homologues of GHMP kinases ATP-binding protein (LOC_OS03G61710.1) = any of C.cajan_25143, C.cajan_48312

Genes (12): C.cajan_03978, C.cajan_13702, C.cajan_19658, C.cajan_23779, C.cajan_24008, C.cajan_24589, C.cajan_25024, C.cajan_25143, C.cajan_29417, C.cajan_30717, C.cajan_37255, C.cajan_48312

Pathway: Galactose degradation II
Plant Reactome R-CCA-1119452; GO: beta-D-galactose catabolic process via UDP-galactose, Leloir pathway (GO:0033499)

Part of: Carbohydrate metabolism